Organism: Phocaeicola vulgatus CL09T03C04. Proteins placed by automatic annotation (unreviewed entries).

Sub-pathway: phenylpyruvate from prephenate
Step 1 of 1: prephenate dehydratase (EC 4.2.1.51). Genes: HMPREF1058_00934 (I9UIP4)
  prephenate + H(+) = 3-phenylpyruvate + CO2 + H2O [RHEA:21648]

Pathway: L-phenylalanine biosynthesis (amino-acid biosynthesis) in Phocaeicola vulgatus CL09T03C04.
